Arginine and proline metabolism in unclassified Prevotella (metagenomic species pangenome msp_0549)
Subsystem of Gut microbiome atlas model msp_0549, a genome-scale metabolic model of unclassified Prevotella (metagenomic species pangenome msp_0549). It holds 30 reactions.
The model file names no subsystems; reactions are grouped by the subsystem or pathway that their identifiers have in BiGG, VMH, KEGG or MetaCyc, so a group may be only a fragment of its pathway.

1. L-Arginine carboxy-lyase (rxn00405), EC 4.1.1.19
   L-Arginine + H+ -> CO2 + Agmatine  (cytosol)

2. Agmatine amidinohydrolase (rxn00858), EC 3.5.3.11
   H2O + Agmatine -> Urea + Putrescine  (cytosol)

3. Acetyl-CoA:alkane-alpha,omega-diamine N-acetyltransferase (rxn00855), EC 2.3.1.57
   Acetyl-CoA + Putrescine -> CoA + H+ + N-Acetylputrescine  (cytosol)

4. putrescine:2-oxoglutarate aminotransferase (rxn00856), EC 2.6.1.29, 2.6.1.82
   2-Oxoglutarate + Putrescine <-> L-Glutamate + 4-Aminobutanal  (cytosol)

5. ATP:L-glutamate 5-phosphotransferase (rxn00179), EC 2.7.2.11
   ATP + L-Glutamate + H+ <-> ADP + L-Glutamyl 5-phosphate  (cytosol)

6. L-Glutamate-5-semialdehyde:NADP+ 5-oxidoreductase (phosphorylationg) (rxn02373), EC 1.2.1.41
   NADP + Phosphate + L-Glutamate5-semialdehyde <-> NADPH + L-Glutamyl 5-phosphate  (cytosol)

7. N2-Acetyl-L-ornithine:2-oxoglutarate aminotransferase (rxn01637), EC 2.6.1.11
   2-Oxoglutarate + N-Acetylornithine <-> L-Glutamate + 2-Acetamido-5-oxopentanoate  (cytosol)

8. N-Acetyl-L-glutamate-5-semialdehyde:NADP+ 5-oxidoreductase (rxn02465), EC 1.2.1.38
   NADP + Phosphate + 2-Acetamido-5-oxopentanoate <-> NADPH + n-acetylglutamyl-phosphate  (cytosol)

9. ATP:N-acetyl-L-glutamate 5-phosphotransferase (rxn01917), EC 2.7.2.8
   ATP + H+ + N-Acetyl-L-glutamate <-> ADP + n-acetylglutamyl-phosphate  (cytosol)

10. 4-Aminobutyraldehyde:NAD+ oxidoreductase (rxn01459), EC 1.2.1.3
   H2O + NADP + 4-Aminobutanal -> NADPH + 2 H+ + GABA  (cytosol)

11. alpha-Aminobutyryl histidine hydrolase (rxn01464), EC 3.4.13.3
   H2O + Homocarnosine <-> L-Histidine + GABA  (cytosol)

12. 4-aminobutanal:NAD+ 1-oxidoreductase (rxn01851), EC 1.2.1.19, 1.2.1.3
   H2O + NAD + 4-Aminobutanal -> NADH + 2 H+ + GABA  (cytosol)

13. Agmatine iminohydrolase (rxn01029), EC 3.5.3.12
   H2O + Agmatine -> NH3 + N-Carbamoylputrescine  (cytosol)

14. N-Carbamoylputrescine amidohydrolase (rxn00853), EC 3.5.1.53
   H2O + 2 H+ + N-Carbamoylputrescine -> CO2 + NH3 + Putrescine  (cytosol)

15. N2-Acetyl-L-ornithine amidohydrolase (rxn00469), EC 3.5.1.14, 3.5.1.16
   H2O + N-Acetylornithine -> Acetate + Ornithine  (cytosol)

16. L-Ornithine carboxy-lyase (rxn00470), EC 4.1.1.17
   Ornithine + H+ -> CO2 + Putrescine  (cytosol)

17. L-Proline:NAD+ 5-oxidoreductase (rxn00929), EC 1.5.1.2
   NAD + L-Proline <-> NADH + H+ + 1-Pyrroline-5-carboxylate  (cytosol)

18. L-Proline:NADP+ 5-oxidoreductase (rxn00931), EC 1.5.1.2
   NADP + L-Proline <-> NADPH + H+ + 1-Pyrroline-5-carboxylate  (cytosol)

19. L-Proline racemase (rxn00933), EC 5.1.1.4
   L-Proline <-> D-Proline  (cytosol)

20. 5-Aminopentanoate:lipoate oxidoreductase (cyclizing) (rxn02029), EC 1.4.1.12, 1.21.4.1
   H+ + D-Proline + Dihydrolipoate -> 5-Aminopentanoate + Lipoate  (cytosol)

21. Creatinine amidohydrolase (rxn01374), EC 3.5.2.10
   H2O + Creatinine -> Creatine  (cytosol)

22. 4-Guanidinobutanamide amidohydrolase (rxn02275), EC 3.5.1.4
   H2O + 4-Guanidinobutanamide -> NH3 + 4-Guanidinobutanoate  (cytosol)

23. N-Methylimidazolidine-2,4-dione amidohydrolase (ATP-hydrolysing) (rxn02281), EC 3.5.2.14
   2 H2O + ATP + N-Methylhydantoin -> ADP + Phosphate + 2 H+ + N-Carbamoylsarcosine  (cytosol)

24. trans-4-Hydroxy-L-proline:NAD+ 5-oxidoreductase (rxn02356), EC 1.5.1.2, 1.5.1.12
   NAD + trans-4-Hydroxy-L-proline <-> NADH + H+ + 3-Hydroxy-L-1-pyrroline-5-carboxylate  (cytosol)

25. trans-4-Hydroxy-L-proline:NADP+ 5-oxidoreductase (rxn02358), EC 1.5.1.2, 1.5.1.12
   NADP + trans-4-Hydroxy-L-proline <-> NADPH + H+ + 3-Hydroxy-L-1-pyrroline-5-carboxylate  (cytosol)

26. trans-L-3-Hydroxyproline hydro-lyase (rxn03037), EC 4.2.1.77
   trans-L-3-Hydroxyproline -> H2O + 1-Pyrroline-2-carboxylate  (cytosol)

27. N4-Acetylaminobutanal:NAD+ oxidoreductase (rxn03423), EC 1.2.1.3
   H2O + NAD + N4-Acetylaminobutanal -> NADH + 2 H+ + 4-Acetamidobutanoate  (cytosol)

28. D-Aspartate:2-oxoglutarate aminotransferase (rxn03426), EC 2.6.1.21
   D-Aspartate + 4-Hydroxy-2-oxoglutarate <-> Oxaloacetate + 4-Hydroxy-L-glutamate  (cytosol)

29. rxn05124, EC 1.4.3.-
   H2O + O2 + gamma-L-Glutamylputrescine -> NH3 + H2O2 + gamma-glutamyl-gamma-butyraldehyde  (cytosol)

30. carbamoyl-phosphate:N2-succinyl-L-ornithine carbamoyltransferase (rxn14372), EC 2.1.3.11
   Carbamoylphosphate + N2-Succinyl-L-ornithine <-> Phosphate + N-Succinyl-L-citrulline  (cytosol)